Organism: Glycine max
Source: MapMan bin assignment (MapMan store resource 533)

Genes assigned to this bin (3):
- glyma.20g240400
- LOC100820337 (COBW domain-containing protein 1)
- LOC100788010 (P-loop guanosine triphosphatase YjiA)

MapMan bin: RNA biosynthesis > organelle machinery > RNA polymerase activities > plastid-encoded RNA polymerase (PEP) complex > regulatory co-factor components > component TAC17
Identifier: 15.6.1.2.3.6
Parent bin: RNA biosynthesis > organelle machinery > RNA polymerase activities > plastid-encoded RNA polymerase (PEP) complex > regulatory co-factor components
